EMBL GEMs Agromyces italicus DSM 16388: Oxidative Phosphorylation
Organism: Agromyces italicus DSM 16388
17 reactions and 25 genes.
The model file names no subsystems; reactions are grouped by the subsystem or pathway that their identifiers have in BiGG, VMH, KEGG or MetaCyc, so a group may be only a fragment of its pathway.

- Ubiquinone-8 [cytosol] + D-Glucose [periplasm] + H2O [periplasm] → Ubiquinol-8 [cytosol] + D-Gluconate [periplasm] + H+ [periplasm]. Glucose dehydrogenase (ubiquinone-8 as acceptor) (periplasm), encoded by WP_084620219.1 or WP_084620634.1.
- L-Lactate + Ubiquinone-8 → Pyruvate + Ubiquinol-8 in the cytosol. L-Lactate dehydrogenase (ubiquinone) (EC 1.1.2.3), encoded by WP_022889550.1.
- H+ + NADH + Ubiquinone-8 → NAD+ + Ubiquinol-8 in the cytosol. NADH dehydrogenase (ubiquinone-8 ), encoded by WP_022890021.1.
- 2-Demethylmenaquinone 8 + H+ + NADH → 2-Demethylmenaquinol 8 + NAD+ in the cytosol. NADH dehydrogenase (demethylmenaquinone-8 & 0 protons), encoded by WP_022890021.1.
- H+ + NADPH + Ubiquinone-8 → NADP+ + Ubiquinol-8 in the cytosol. NADPH Quinone Reductase (Ubiquinone-8), encoded by WP_022889978.1 or WP_026378567.1.
- NAD+ + NADPH → NADH + NADP+ in the cytosol. NAD transhydrogenase (EC 1.6.1.3), encoded by WP_022889077.1 and WP_084620529.1.
- 2 H+ [cytosol] + Nitrate [cytosol] + Ubiquinol-8 [cytosol] → H2O [cytosol] + Nitrite [cytosol] + Ubiquinone-8 [cytosol] + 2 H+ [extracellular space]. Nitrate reductase (Ubiquinol-8), encoded by WP_022890307.1 and WP_022890308.1 and WP_022890309.1 and WP_022890310.1.
- 5 H+ + 3 NADH + Nitrite → 2 H2O + 3 NAD+ + Ammonium in the cytosol. Nitrite Reductase (NADH) (EC 1.7.1.4), encoded by (WP_022887841.1 and WP_022887847.1) or (WP_022887846.1 and WP_022887847.1 and WP_022889017.1).
- H+ + NADPH + Ubiquinone → NADP+ + Ubiquinol in the cytosol. QRr, encoded by WP_026378567.1.
- NADH [cytosol] + NADP+ [cytosol] + 2 H+ [extracellular space] → 2 H+ [cytosol] + NAD+ [cytosol] + NADPH [cytosol]. NAD(P) transhydrogenase (EC 1.6.1.1), encoded by WP_022889077.1 and WP_084620529.1.
- NADH [cytosol] + NADP+ [cytosol] + 2 H+ [periplasm] → 2 H+ [cytosol] + NAD+ [cytosol] + NADPH [cytosol]. NAD(P) transhydrogenase (periplasm) (EC 1.6.1.1), encoded by WP_022889077.1 and WP_084620529.1.
- H+ + NADPH + Oxidized thioredoxin → NADP+ + Reduced thioredoxin in the cytosol. Thioredoxin reductase (NADPH) (EC 1.8.1.9), encoded by WP_022890235.1 or WP_022890930.1.
- 2 H+ [cytosol] + 2 Ferricytochrome c [cytosol] + Ubiquinol [cytosol] → 2 H+ [extracellular space] + 2 Ferrocytochrome c C42H53FeN8O6S2 [cytosol] + Ubiquinone [cytosol]. CYO1a, encoded by WP_022887745.1 and WP_022887746.1 and WP_026378243.1.
- 0.5 O2 + 2 Ferrocytochrome c C42H53FeN8O6S2 → H2O + 2 Ferricytochrome c in the cytosol. CYO1b, encoded by WP_022887740.1 and WP_022887741.1 and WP_022887748.1 and WP_026378305.1.
- L-Lactate + Menaquinone 8 → Menaquinol 8 + Pyruvate in the cytosol. L-Lactate dehydrogenase (menaquinone) (EC 1.1.2.3), encoded by WP_022889550.1.
- 2 H+ [cytosol] + Menaquinol 8 [cytosol] + Nitrate [cytosol] → H2O [cytosol] + Menaquinone 8 [cytosol] + Nitrite [cytosol] + 2 H+ [extracellular space]. Nitrate reductase (Menaquinol-8), encoded by WP_022890307.1 and WP_022890308.1 and WP_022890309.1 and WP_022890310.1.
- H+ + Menaquinone 8 + NADH → Menaquinol 8 + NAD+ in the cytosol. NADH dehydrogenase (menaquinone-8 & 0 protons), encoded by WP_022890021.1.